A KEGG organism pathway
Organism: Pigmentibacter sp. JX0631 (Prokaryotes > Bacteria > Bdellovibrionota > Pigmentibacter)
Derived from the reference map by orthology, which does not show that the pathway is active here.

Reaction sequence 1 (genes listed for only part of it):
1) L-Leucine <=> 4-Methyl-2-oxopentanoate. L-Leucine + 2-Oxoglutarate <=> 4-Methyl-2-oxopentanoate + L-Glutamate (R01090, EC 2.6.1.42). Catalysed by branched-chain amino acid aminotransferase: QEJ31_10060, QEJ31_13000.
2) 4-Methyl-2-oxopentanoate + Enzyme N6-(lipoyl)lysine => [Dihydrolipoyllysine-residue (2-methylpropanoyl)transferase] S-(3-methylbutanoyl)dihydrolipoyllysine. Reaction R07601 then R07602. No gene is listed for this step.
3) [Dihydrolipoyllysine-residue (2-methylpropanoyl)transferase] S-(3-methylbutanoyl)dihydrolipoyllysine => 3-Methylbutanoyl-CoA + Enzyme N6-(dihydrolipoyl)lysine. 3-Methylbutanoyl-CoA + Enzyme N6-(dihydrolipoyl)lysine <=> CoA + [Dihydrolipoyllysine-residue (2-methylpropanoyl)transferase] S-(3-methylbutanoyl)dihydrolipoyllysine (R04097, EC 2.3.1.168). Catalysed by 2-oxoisovalerate dehydrogenase E2 component (dihydrolipoyl transacylase): QEJ31_13665.
4) Enzyme N6-(dihydrolipoyl)lysine => Enzyme N6-(lipoyl)lysine. Enzyme N6-(dihydrolipoyl)lysine + NAD+ <=> Enzyme N6-(lipoyl)lysine + NADH + H+ (R07618, EC 1.8.1.4). Catalysed by dihydrolipoyl dehydrogenase: lpdA (QEJ31_13660).
5) From the product of step 3: 3-Methylbutanoyl-CoA => 3-Methylcrotonyl-CoA. 3-Methylbutanoyl-CoA + FAD <=> 3-Methylcrotonyl-CoA + FADH2 (R04095, EC 1.3.8.4, 1.3.8.7). Catalysed by acyl-CoA dehydrogenase: QEJ31_07845; isovaleryl-CoA dehydrogenase: QEJ31_14295.
6) 3-Methylcrotonyl-CoA => 3-Methylglutaconyl-CoA. ATP + 3-Methylcrotonyl-CoA + HCO3- <=> ADP + Orthophosphate + 3-Methylglutaconyl-CoA (R04138, EC 6.4.1.4). Catalysed by 3-methylcrotonyl-CoA carboxylase beta subunit: QEJ31_14275.
7) 3-Methylglutaconyl-CoA <=> (S)-3-Hydroxy-3-methylglutaryl-CoA. (S)-3-Hydroxy-3-methylglutaryl-CoA <=> 3-Methylglutaconyl-CoA + H2O (R02085, EC 4.2.1.18). Catalysed by methylglutaconyl-CoA hydratase: QEJ31_14285.
8) (S)-3-Hydroxy-3-methylglutaryl-CoA => Acetoacetate. Reaction R01360. No gene is listed for this step.

Reaction sequence 2:
1) Propanoyl-CoA => (S)-Methylmalonyl-CoA. ATP + Propanoyl-CoA + HCO3- <=> ADP + Orthophosphate + (S)-Methylmalonyl-CoA (R01859, EC 6.4.1.3). Catalysed by propionyl-CoA carboxylase beta subunit: QEJ31_05210.
2) (S)-Methylmalonyl-CoA <=> (R)-Methylmalonyl-CoA. (R)-Methylmalonyl-CoA <=> (S)-Methylmalonyl-CoA (R02765, EC 5.1.99.1). Catalysed by methylmalonyl-CoA/ethylmalonyl-CoA epimerase: mce (QEJ31_05190).
3) (R)-Methylmalonyl-CoA <=> Succinyl-CoA (R00833, EC 5.4.99.2). Catalysed by methylmalonyl-CoA mutase, N-terminal domain: QEJ31_06455; methylmalonyl-CoA mutase, C-terminal domain: QEJ31_05215.

Further reactions:
- L-Leucine <=> 4-Methyl-2-oxopentanoate. L-Leucine + H2O + NAD+ <=> 4-Methyl-2-oxopentanoate + Ammonia + NADH + H+ (R01088, EC 1.4.1.9). Catalysed by leucine dehydrogenase: QEJ31_13590.
- [Dihydrolipoyllysine-residue (2-methylpropanoyl)transferase] S-(2-methylbutanoyl)dihydrolipoyllysine => (S)-2-Methylbutanoyl-CoA + Enzyme N6-(dihydrolipoyl)lysine. (S)-2-Methylbutanoyl-CoA + Enzyme N6-(dihydrolipoyl)lysine <=> CoA + [Dihydrolipoyllysine-residue (2-methylpropanoyl)transferase] S-(2-methylbutanoyl)dihydrolipoyllysine (R03174, EC 2.3.1.168). Catalysed by 2-oxoisovalerate dehydrogenase E2 component (dihydrolipoyl transacylase): QEJ31_13665.
- (S)-2-Methylbutanoyl-CoA => 2-Methylbut-2-enoyl-CoA. (S)-2-Methylbutanoyl-CoA + Acceptor <=> 2-Methylbut-2-enoyl-CoA + Reduced acceptor (R03172, EC 1.3.8.7). Catalysed by acyl-CoA dehydrogenase: QEJ31_07845.
- 2-Methylbut-2-enoyl-CoA => (2S,3S)-3-Hydroxy-2-methylbutanoyl-CoA. (2S,3S)-3-Hydroxy-2-methylbutanoyl-CoA <=> 2-Methylbut-2-enoyl-CoA + H2O (R04204, EC 4.2.1.17). Catalysed by 3-hydroxyacyl-CoA dehydrogenase / enoyl-CoA hydratase / 3-hydroxybutyryl-CoA epimerase: QEJ31_11150.
- (2S,3S)-3-Hydroxy-2-methylbutanoyl-CoA <=> 2-Methylacetoacetyl-CoA. (2S,3S)-3-Hydroxy-2-methylbutanoyl-CoA + NAD+ <=> 2-Methylacetoacetyl-CoA + NADH + H+ (R04203, EC 1.1.1.35). Catalysed by 3-hydroxyacyl-CoA dehydrogenase / enoyl-CoA hydratase / 3-hydroxybutyryl-CoA epimerase: QEJ31_11150.
- 2-Methylacetoacetyl-CoA => Propanoyl-CoA + Acetyl-CoA. Propanoyl-CoA + Acetyl-CoA <=> CoA + 2-Methylacetoacetyl-CoA (R00927, EC 2.3.1.16). Catalysed by acetyl-CoA acyltransferase: QEJ31_10005.
- Acetyl-CoA <=> Acetoacetyl-CoA. 2 Acetyl-CoA <=> CoA + Acetoacetyl-CoA (R00238, EC 2.3.1.16, 2.3.1.9). Catalysed by acetyl-CoA C-acetyltransferase: QEJ31_11145, QEJ31_13600; acetyl-CoA acyltransferase: QEJ31_10005.
- [Dihydrolipoyllysine-residue (2-methylpropanoyl)transferase] S-(2-methylpropanoyl)dihydrolipoyllysine => 2-Methylpropanoyl-CoA + Enzyme N6-(dihydrolipoyl)lysine. 2-Methylpropanoyl-CoA + Enzyme N6-(dihydrolipoyl)lysine <=> CoA + [Dihydrolipoyllysine-residue (2-methylpropanoyl)transferase] S-(2-methylpropanoyl)dihydrolipoyllysine (R02662, EC 2.3.1.168). Catalysed by 2-oxoisovalerate dehydrogenase E2 component (dihydrolipoyl transacylase): QEJ31_13665.
- 2-Methylpropanoyl-CoA => 2-Methylprop-2-enoyl-CoA. 2-Methylpropanoyl-CoA + Acceptor <=> 2-Methylprop-2-enoyl-CoA + Reduced acceptor (R02661, EC 1.3.8.7). Catalysed by acyl-CoA dehydrogenase: QEJ31_07845.
- 2-Methylprop-2-enoyl-CoA => (S)-3-Hydroxyisobutyryl-CoA. 2-Methylprop-2-enoyl-CoA + H2O <=> (S)-3-Hydroxyisobutyryl-CoA (R04224, EC 4.2.1.17). Catalysed by 3-hydroxyacyl-CoA dehydrogenase / enoyl-CoA hydratase / 3-hydroxybutyryl-CoA epimerase: QEJ31_11150.
- 3-Methylcrotonyl-CoA <=> 3-Hydroxyisovaleryl-CoA. 3-Hydroxyisovaleryl-CoA <=> 3-Methylcrotonyl-CoA + H2O (R04137, EC 4.2.1.17). Catalysed by 3-hydroxyacyl-CoA dehydrogenase / enoyl-CoA hydratase / 3-hydroxybutyryl-CoA epimerase: QEJ31_11150.
- Acetoacetate => Acetoacetyl-CoA. ATP + Acetoacetate + CoA <=> AMP + Diphosphate + Acetoacetyl-CoA (R01357, EC 6.2.1.16). Catalysed by acetoacetyl-CoA synthetase: QEJ31_15335.
- L-Valine <=> 3-Methyl-2-oxobutanoic acid. L-Valine + 2-Oxoglutarate <=> 3-Methyl-2-oxobutanoic acid + L-Glutamate (R01214, EC 2.6.1.42). Catalysed by branched-chain amino acid aminotransferase: QEJ31_10060, QEJ31_13000.
- L-Valine <=> 3-Methyl-2-oxobutanoic acid. L-Valine + H2O + NAD+ <=> 3-Methyl-2-oxobutanoic acid + Ammonia + NADH + H+ (R01434, EC 1.4.1.9). Catalysed by leucine dehydrogenase: QEJ31_13590.
- 2-Methyl-3-oxopropanoate => Propanoyl-CoA. 2-Methyl-3-oxopropanoate + CoA + NAD+ <=> Propanoyl-CoA + CO2 + NADH + H+ (R00922, EC 1.2.1.27). Catalysed by malonate-semialdehyde dehydrogenase (acetylating) / methylmalonate-semialdehyde dehydrogenase: QEJ31_00645.
- L-Isoleucine <=> (S)-3-Methyl-2-oxopentanoic acid. L-Isoleucine + 2-Oxoglutarate <=> (S)-3-Methyl-2-oxopentanoic acid + L-Glutamate (R02199, EC 2.6.1.42). Catalysed by branched-chain amino acid aminotransferase: QEJ31_10060, QEJ31_13000.

The pathway described above: Valine, leucine and isoleucine degradation - Pigmentibacter sp. JX0631
KEGG pathway pij00280
Class: Metabolism > Amino acid metabolism
